One subsystem of EMBL GEMs Hymenobacter glacialis CCM 8648, a genome-scale metabolic model of Hymenobacter glacialis CCM 8648: 14 reactions and 15 genes.
The model file names no subsystems; reactions are grouped by the subsystem or pathway that their identifiers have in BiGG, VMH, KEGG or MetaCyc, so a group may be only a fragment of its pathway.

1. Alanyl aminopeptidase (cys-gly), EC 3.4.13.18
   Cys-Gly + H2O -> L-Cysteine + Glycine  (cytosol)
   Genes: WP_070733389.1 or WP_070734697.1 or WP_070736219.1 or WP_083320897.1

2. Cysteine synthase  Thiosulfate, EC 2.5.1.47, 2.5.1.49, 4.2.99.8
   O-Acetyl-L-serine + Reduced thioredoxin + Thiosulfate <-> Acetate + L-Cysteine + H+ + Sulfite + Oxidized thioredoxin  (cytosol)
   Genes: WP_070735022.1

3. Cysteine Desulfhydrase, EC 4.4.1.8
   L-Cysteine + H2O -> Hydrogen sulfide + Ammonium + Pyruvate  (cytosol)
   Genes: WP_070733680.1 or WP_070734422.1 or WP_083320821.1

4. Cysteine synthase, EC 2.5.1.65
   O-Acetyl-L-serine + Hydrogen sulfide -> Acetate + L-Cysteine + H+  (cytosol)
   Genes: WP_070735022.1

5. Cysteine desulfurase
   L-Cysteine -> L-Alanine + Sulfur  (cytosol)
   Genes: WP_070734697.1

6. Cysteine transaminase, EC 2.6.1.3
   2-Oxoglutarate + L-Cysteine <-> L-Glutamate + Mercaptopyruvate  (cytosol)
   Genes: WP_070734174.1

7. Cysteine synthase, EC 2.5.1.47, 2.5.1.65
   O-Acetyl-L-serine + Hydrogen sulfide -> Acetate + L-Cysteine  (cytosol)
   Genes: WP_070735022.1

8. Sulfate adenyltransferase, EC 2.7.7.4
   ATP + GTP + H2O + Sulfate -> Adenosine 5'-phosphosulfate + GDP + Phosphate + Diphosphate  (cytosol)
   Genes: WP_070735587.1

9. Adenylyl-sulfate kinase, EC 2.7.1.25
   Adenosine 5'-phosphosulfate + ATP -> ADP + H+ + 3'-Phosphoadenylyl sulfate  (cytosol)
   Genes: WP_070735926.1

10. Phosphoadenylyl-sulfate reductase (thioredoxin), EC 1.8.4.8
   3'-Phosphoadenylyl sulfate + Reduced thioredoxin -> 2 H+ + Adenosine 3',5'-bisphosphate + Sulfite + Oxidized thioredoxin  (cytosol)
   Genes: WP_070733656.1 or WP_083321087.1

11. 3',5'-bisphosphate nucleotidase, EC 3.1.3.7
   H2O + Adenosine 3',5'-bisphosphate -> AMP + Phosphate  (cytosol)

12. Serine O-acetyltransferase, EC 2.3.1.30
   Acetyl-CoA + L-Serine <-> O-Acetyl-L-serine + CoA  (cytosol)
   Genes: WP_070735020.1

13. O-acetyl-L-serine sulfhydrylase, EC 2.5.1.47
   O-Acetyl-L-serine + Thiosulfate -> Acetate + S-Sulfo-L-cysteine  (cytosol)
   Genes: WP_070735022.1 or WP_094122940.1

14. S-sulfo-L-cysteine sulfite lyase
   2 Reduced glutathione + S-Sulfo-L-cysteine -> L-Cysteine + Oxidized glutathione + H+ + Sulfite  (cytosol)

Genes: WP_070735926.1, WP_070735022.1, WP_070733389.1, WP_070734697.1, WP_070736219.1, WP_083320897.1, WP_070733680.1, WP_070734422.1, WP_083320821.1, WP_070734174.1, WP_070733656.1, WP_083321087.1, WP_070735587.1, WP_070735020.1, WP_094122940.1

Subsystem: Cysteine Metabolism